Organism: Elaeis guineensis
Source: MapMan bin assignment (PLAZA 5.0)

Genes assigned to this bin (6):
p5.00_sc00495_p0006, p5.00_sc00166_p0040, p5.00_sc00023_p0161, p5.00_sc00116_p0049, p5.00_sc00004_p0195, p5.00_sc00002_p0161

MapMan bin: Nucleotide metabolism > deoxynucleotides > salvage pathway > nucleoside diphosphate kinase
Identifier: 6.3.2.4
Parent bin: Nucleotide metabolism > deoxynucleotides > salvage pathway
